Organism: Mucor saturninus. Proteins placed by automatic annotation (unreviewed entries).

Sub-pathway: UDP-alpha-D-xylose from UDP-alpha-D-glucuronate
Step 1 of 1: UDP-glucuronate decarboxylase (EC 4.1.1.35). Genes: INT47_011968 (A0A8H7R7H0)
  UDP-alpha-D-glucuronate + H(+) = UDP-alpha-D-xylose + CO2 [RHEA:23916]

Pathway: UDP-alpha-D-xylose biosynthesis (nucleotide-sugar biosynthesis) in Mucor saturninus.
